Exchange and demand reactions in Geodermatophilus ruber DSM 45317
Subsystem of EMBL GEMs Geodermatophilus ruber DSM 45317, a genome-scale metabolic model of Geodermatophilus ruber DSM 45317. It holds 146 reactions.

Boundary reactions, extracellular space, both ways: (S)-Propane-1,2-diol; D-Glucose; H2O; H+; 2-Phosphoglycolate; L-Leucine; 3 Hydroxyphenylacetic acid; 3-Oxoadipate; Chloride; Dextrin; L-Arabinose; L Arabinitol; 4-Aminobutanoate; Acetaldehyde; N-Acetyl-D-glucosamine; Choline; Phosphate; R Acetoin; Acetyl-cystine-bimane; Adenosine; Inosine; Ammonium; Adenine; Acetamide; 2-Oxoglutarate; L-Malate; D-Alanyl-D-alanine; L-Asparagine; L-Cysteine; D-Alanine; L-Glutamine; L-Arginine; Maltose; N-Acetyl-D-glucosamine(anhydrous)N-Acetylmuramic acid; D Arabinose; L-Lysine; Ornithine; L-Aspartate; Arsenite; Arsenate; Potassium; L-Proline; Bimane; Butanesulfonate; Butyrate (n-C4:0); Benzoate; Calcium; Catechol; Magnesium; Mn2+; Co2+; Zinc; Succinate; Formate; Oxalate; CO2; Carbon monoxide; Cytosine; Cu2+; O2; L-Glutamate; Diacetyl; Deoxyadenosine; Decanoate (n-C10:0); D-Lactate; Dimethyl sulfide; Dimethyl sulfoxide; D-Galacturonate; Ethanolamine; Ethanesulfonate; Fe2+; Enterochelin; Ferulate; Formamide; Folate; D-Fructose; L-Fucose; Fumarate; Sn-Glycero-3-phosphoethanolamine; D-Galactose; Galactitol; D Gluconate; D-Glucuronate; Glycerol 3-phosphate; D-Glyceraldehyde; Glycine betaine; Glycolate; Glycerol; Guanosine; Guanine; Hydrogen sulfide; 3-hydroxycinnamic acid; Protoheme; Hexanesulfonate; L-Histidine; 4-Hydroxyphenylacetate; 3-(3-hydroxy-phenyl)propionate; Hypoxanthine; Taurine; L-Isoleucine; Myo-Inositol; Isethionate; Lactose; L-Lactate; Maltoheptaose; Two linked disacharide pentapeptide murein units (uncrosslinked, middle of chain); Two disacharide linked murein units, pentapeptide crosslinked tetrapeptide (A2pm->D-ala) (middle of chain); Two disacharide linked murein units, pentapeptide corsslinked tripeptide (A2pm->A2pm) (middle of chain); Three linked disacharide pentapeptide murein units (uncrosslinked, middle of chain); Three disacharide linked murein units (pentapeptide crosslinked tetrapeptide (A2pm->D-ala) tetrapeptide corsslinked tetrapeptide (A2pm->D-ala)) (middle of chain); L-Methionine; Molybdate; Undecaprenyl-diphospho-N-acetylmuramoyl-(N-acetylglucosamine)-L-ala-D-glu-meso-2,6-diaminopimeloyl-D-ala-D-ala; Undecaprenyl diphosphate; Methanesulfonate; Nitrite; Nitric oxide; Undecaprenyl diphosphate galactose-rhamnose-mannose-abequose-acetyl; Octanoate (n-C8:0); Phenylacetic acid; (R)-Pantothenate; Phenylpropanoate; Putrescine; P-methyltoluene; Pyridoxine; Sulfate; L-Valine; Urea; D-Ribose; Salmochelin-S4; D-Sorbitol; Shikimate; Sulfur; Sucrose; Sulfoacetate; Tetrathionate; Thiamin; Trehalose; Thiosulfate; Uracil; Xanthosine; D-Xylose.
Boundary reactions, cytosol, leaves the system: 4-Hydroxy-benzyl alcohol; Aminoacetaldehyde; Bis-molybdopterin guanine dinucleotide; Siroheme.